Pinene, camphor and geraniol degradation - Ewingella americana
KEGG pathway eame00907
Organism: Ewingella americana (Prokaryotes > Bacteria > Enterobacteria > Ewingella)
Projected from a reference pathway through KEGG orthologs, so not all of it need apply to this organism.
Class: Metabolism > Metabolism of terpenoids and polyketides

[Reactions]
- 7-Methyl-3-oxo-6-octenoyl-CoA => 5-Methylhex-4-enoyl-CoA. 7-Methyl-3-oxo-6-octenoyl-CoA + CoA <=> 5-Methylhex-4-enoyl-CoA + Acetyl-CoA (R08091, EC 2.3.1.16). Catalysed by acetyl-CoA acyltransferase: fadA (GXP68_19905), fadI (GXP68_06420).
- (2E)-5-Methylhexa-2,4-dienoyl-CoA => 3-Hydroxy-5-methylhex-4-enoyl-CoA. (2E)-5-Methylhexa-2,4-dienoyl-CoA + H2O <=> 3-Hydroxy-5-methylhex-4-enoyl-CoA (R08093, EC 4.2.1.17). Catalysed by 3-hydroxyacyl-CoA dehydrogenase / enoyl-CoA hydratase / 3-hydroxybutyryl-CoA epimerase: fadJ (GXP68_06425); 3-hydroxyacyl-CoA dehydrogenase / enoyl-CoA hydratase / 3-hydroxybutyryl-CoA epimerase / enoyl-CoA isomerase: fadB (GXP68_19900).
- 3-Hydroxy-5-methylhex-4-enoyl-CoA => 5-Methyl-3-oxo-4-hexenoyl-CoA. 3-Hydroxy-5-methylhex-4-enoyl-CoA + NAD+ <=> 5-Methyl-3-oxo-4-hexenoyl-CoA + NADH + H+ (R08094, EC 1.1.1.35). Catalysed by 3-hydroxyacyl-CoA dehydrogenase / enoyl-CoA hydratase / 3-hydroxybutyryl-CoA epimerase: fadJ; 3-hydroxyacyl-CoA dehydrogenase / enoyl-CoA hydratase / 3-hydroxybutyryl-CoA epimerase / enoyl-CoA isomerase: fadB.
- 5-Methyl-3-oxo-4-hexenoyl-CoA => 3-Methylcrotonyl-CoA. 5-Methyl-3-oxo-4-hexenoyl-CoA + CoA <=> 3-Methylcrotonyl-CoA + Acetyl-CoA (R08095, EC 2.3.1.16). Catalysed by acetyl-CoA acyltransferase: fadA, fadI.
- cis-2-Methyl-5-isopropylhexa-2,5-dienoyl-CoA => 3-Hydroxy-2,6-dimethyl-5-methylene-heptanoyl-CoA. cis-2-Methyl-5-isopropylhexa-2,5-dienoyl-CoA + H2O <=> 3-Hydroxy-2,6-dimethyl-5-methylene-heptanoyl-CoA (R06411, EC 4.2.1.17). Catalysed by 3-hydroxyacyl-CoA dehydrogenase / enoyl-CoA hydratase / 3-hydroxybutyryl-CoA epimerase: fadJ; 3-hydroxyacyl-CoA dehydrogenase / enoyl-CoA hydratase / 3-hydroxybutyryl-CoA epimerase / enoyl-CoA isomerase: fadB.
- trans-2-Methyl-5-isopropylhexa-2,5-dienoyl-CoA => 3-Hydroxy-2,6-dimethyl-5-methylene-heptanoyl-CoA. trans-2-Methyl-5-isopropylhexa-2,5-dienoyl-CoA + H2O <=> 3-Hydroxy-2,6-dimethyl-5-methylene-heptanoyl-CoA (R06412, EC 4.2.1.17). Catalysed by 3-hydroxyacyl-CoA dehydrogenase / enoyl-CoA hydratase / 3-hydroxybutyryl-CoA epimerase: fadJ; 3-hydroxyacyl-CoA dehydrogenase / enoyl-CoA hydratase / 3-hydroxybutyryl-CoA epimerase / enoyl-CoA isomerase: fadB.

[Compounds on the reference map, across all species]
Acetyl-CoA; 2-Methylpropanoyl-CoA; (+)-Camphor; (-)-Camphor; 3-(4-Methylpent-3-en-1-yl)pent-2-enedioyl-CoA; Geranial; Geraniol; Geranoyl-CoA; alpha-Pinene-oxide; 5-Oxo-1,2-campholide; (+)-Bornane-2,5-dione; 3-Methylcrotonyl-CoA; (+)-exo-5-Hydroxycamphor; (Z)-2-Methyl-5-isopropylhexa-2,5-dienal; 3-Hydroxy-3-(4-methylpent-3-en-1-yl)glutaryl-CoA; [(1R)-2,2,3-Trimethyl-5-oxocyclopent-3-enyl]acetyl-CoA; cis-Citral; (R)-(+)-Citronellal; beta-Citronellol; Nerol; alpha-Pinene; Pinocarvone; (S)-(-)-Citronellal; (-)-Citronellol; Myrtenol; Myrtenal; Myrtenic acid; Pinocarveol; trans-2-Methyl-5-isopropylhexa-2,5-dienal; trans-2-Methyl-5-isopropylhexa-2,5-dienoic acid; cis-2-Methyl-5-isopropylhexa-2,5-dienoic acid; trans-2-Methyl-5-isopropylhexa-2,5-dienoyl-CoA; cis-2-Methyl-5-isopropylhexa-2,5-dienoyl-CoA; 3-Hydroxy-2,6-dimethyl-5-methylene-heptanoyl-CoA; 2,6-Dimethyl-5-methylene-3-oxo-heptanoyl-CoA; 3-Isopropylbut-3-enoyl-CoA; 3-Isopropyl-3-butenoic acid; Geranic acid; Citronellate; Citronellyl-CoA; trans-Geranyl-CoA; 7-Methyl-3-oxo-6-octenoyl-CoA; (2E)-5-Methylhexa-2,4-dienoyl-CoA; 3-Hydroxy-5-methylhex-4-enoyl-CoA; 5-Methylhex-4-enoyl-CoA; 5-Methyl-3-oxo-4-hexenoyl-CoA; [(1R)-2,2,3-Trimethyl-5-oxocyclopent-3-enyl]acetate; Bornane-2,6-dione; [(2R)-3,3,4-Trimethyl-6-oxo-3,6-dihydro-1H-pyran-2-yl]acetyl-CoA; (+)-6-exo-Hydroxycamphor; (+)-6-endo-Hydroxycamphor; [(1S)-4-Hydroxy-2,2,3-trimethylcyclopent-3-enyl]acetate; (-)-Bornane-2,5-dione; (-)-5-Oxo-1,2-campholide; (-)-3-exo-Hydroxycamphor

[Related pathways]
- Valine, leucine and isoleucine degradation; Limonene degradation
